A KEGG organism pathway
Organism: Halopseudomonas phragmitis (Prokaryotes > Bacteria > other Gammaproteobacteria > Halopseudomonas)
The steps and any description are KEGG's general ones. This genome's genes are matched to them by orthology.
Only part of this genome's gene assignments is listed here.

[Interactions and regulation (reference wiring, genes placed by orthology)]
  Orthophosphate is linked to BVH74_05135 [phoR] (relation type not given).
  The complex of BVH74_06215 [mcp]/BVH74_10525 [mcp]/BVH74_17940 [mcp] + BVH74_16200 [cheW] activates BVH74_16225 [cheB] by phosphorylation.
  BVH74_16225 [cheB] inhibits BVH74_06215 [mcp]/BVH74_10525 [mcp]/BVH74_17940 [mcp] by demethylation.

[Genes]
  BVH74_15960: cytochrome-c oxidase, cbb3-type subunit I [K00404; EC 7.1.1.9]
  BVH74_15965: cytochrome-c oxidase, cbb3-type subunit II [K00405]
  BVH74_15975: cytochrome-c oxidase, cbb3-type subunit III [K00406]
  BVH74_15970: cytochrome oxidase [K00407]
  BVH74_08185: ubiquinol-cytochrome c reductase iron-sulfur subunit [K00411; EC 7.1.1.8]
  BVH74_08190: cytochrome b [K00412]
  BVH74_08195: cytochrome c1 [K00413]
  BVH74_01995: acetyl-CoA acetyltransferase [K00626; EC 2.3.1.9]
  BVH74_07915: acetyl-CoA acetyltransferase [K00626; EC 2.3.1.9]
  BVH74_10995: acetyl-CoA acetyltransferase [K00626; EC 2.3.1.9]
  BVH74_17605: acetyl-CoA acetyltransferase [K00626; EC 2.3.1.9]
  BVH74_17635: acetyl-CoA acetyltransferase [K00626; EC 2.3.1.9]
  BVH74_01815: type III glutamate--ammonia ligase [K01915; EC 6.3.1.2]
  BVH74_14275: glutamine synthetase [K01915; EC 6.3.1.2]
  BVH74_04275: cytochrome B [K02259; EC 1.17.99.9]
  BVH74_02745: Lateral flagellin [K02406]
  BVH74_09620: flagellin [K02406]
  BVH74_08855: flagellar motor stator protein MotA [K02556]
  BVH74_06215: methyl-accepting chemotaxis protein [K03406]
  BVH74_10525: chemotaxis protein [K03406]
  BVH74_17940: hypothetical protein [K03406]
  BVH74_16200: chemotaxis protein CheW [K03408]
  BVH74_16225: chemotaxis response regulator protein-glutamate methylesterase [K03412; EC 3.1.1.61, 3.5.1.44]
  BVH74_05135: PAS domain-containing sensor histidine kinase [K07636; EC 2.7.13.3]
  BVH74_05120: cytochrome C biogenesis protein CcsA [K08738]
  BVH74_17565: hypothetical protein [K08738]
  BVH74_02840: AAA family ATPase [K10943]
  BVH74_09660: sigma-54-dependent Fis family transcriptional regulator [K10943]
  BVH74_05035: ABC transporter substrate-binding protein [K11688]
  BVH74_14285: C4-dicarboxylate ABC transporter [K11690]
  BVH74_09695: anti-anti-sigma factor [K20978]

The pathway described above: Two-component system - Halopseudomonas phragmitis
KEGG pathway ppha02020
Class: Environmental Information Processing > Signal transduction
